Albuterol and budesonide therapy for asthma
Organism: Bos taurus. WikiPathways WP5503.
This pathway was inferred from Homo sapiens pathway WP5503.gpml (WP5503_r140862) with a 92.0% conversion rate.
Classified as: asthma pathway; bronchial smooth muscle cell; asthma; drug pathway

"A model for the molecular synergy between β2-agonists and GCs in modulating airway inflammation and bronchoconstriction in asthma. Glucocorticoids mediate their cellular responses by activating cytosolic GRα or mGR. The genomic effects of GCs modulate gene expression, which can typically take hours to occur. In contrast, GCs can also have nongenomic effects, which occur immediately or within minutes. GCs can also enhance cAMP generation induced by β2-agonists that can then inhibit a variety of procontractile signaling events to reverse bronchoconstriction."  From Figure 1 in https://www.sciencedirect.com/science/article/pii/S2213219824001454.

How the pathway is wired (the order is not curated; it follows the arrows of the diagram):
1. Contractile agonist -> Contractile receptor
2. Contractile receptor -> (PLCB1, PLCB2, PLCB3, PLCB4)
3. Contractile receptor -> [Calcium sensitization pathway]
4. (PLCB1, PLCB2, PLCB3, PLCB4) -> IP3
5. IP3 -> [Calcium dependent pathway]
6. [Calcium sensitization pathway] -> (MYL1, MYL2, MYL3, MYL4)
7. (MYL1, MYL2, MYL3, MYL4) -> (MYL1 {P}, MYL2 {P}, MYL3 {P}, MYL4 {P})
8. (MYL1 {P}, MYL2 {P}, MYL3 {P}, MYL4 {P}) -> (MYL1, MYL2, MYL3, MYL4) (promoted by [Calcium dependent pathway])
9. (MYL1 {P}, MYL2 {P}, MYL3 {P}, MYL4 {P}) -> Bronchoconstriction
10. Albuterol -> ADRB2
11. ADRB2 binds GNAS
12. GNAS -> ATP
13. ATP -> cAMP
14. cAMP -> PRKACA:PRKACB:PRKAR1A:PRKAR1B complex
15. cAMP -> PRKAR1B:PRKACA:PRKACB:PRKAR2A complex
16. PRKACA:PRKACB:PRKAR1A:PRKAR1B complex -| [Calcium sensitization pathway]
17. PRKACA:PRKACB:PRKAR1A:PRKAR1B complex -> CREB1
18. PRKACA:PRKACB:PRKAR1A:PRKAR1B complex -| Bronchoconstriction
19. CREB1 -> (CREB1, GRE)
20. CREB1 -> CREB1 [nucleus]
21. PRKAR1B:PRKACA:PRKACB:PRKAR2A complex -| [Calcium sensitization pathway]
22. PRKAR1B:PRKACA:PRKACB:PRKAR2A complex -> CREB1
23. PRKAR1B:PRKACA:PRKACB:PRKAR2A complex -| Bronchoconstriction
24. Budesonide -> NR3C1
25. NR3C1 -> GRE [nucleus]
26. (ADCY1, ADCY2, ADCY3, ADCY4, ADCY5, ADCY6, ADCY7, ADCY8, ADCY9) binds GNAS

Members (26): ADRB2, MYL1, MYL2, MYL3, MYL4, PLCB1, PLCB2, ADCY1, NR3C1, CREB1, ADCY2, ADCY3, ADCY4, ADCY5, ADCY6, ADCY7, ADCY8, ADCY9, PRKACA, PRKACB, PRKAR1A, PRKAR1B, PRKAR2A, PLCB3, PLCB4, GNAS

Compounds: cAMP, Contractile agonist, Albuterol, Budesonide, IP3, ATP

Linked pathways: Calcium sensitization pathway; Calcium dependent pathway
Diagram labels: Adenylate cyclase; Membrane-associated glucocorticoid receptor (mGR); Phospholipase C-beta; Airway smooth muscle cell; Glucocorticoid receptor alpha (Gra); PKA; PKA type I; Myosin light chain (MLC); Glucocorticoid response element; Mainly in cytosol; PKA type II; Nucleus; Mainly bound to membranes and microtubules
References:
- Panettieri RA Jr et al. (2024) The Use of Albuterol/Budesonide as Reliever Therapy to Reduce Asthma Exacerbations. J Allergy Clin Immunol Pract. PMID 38316182